Organism: Mesorhizobium prunaredense. Proteins placed by automatic annotation (unreviewed entries).

Member: UDP-N-acetylglucosamine diphosphorylase (EC 2.7.7.23); glucosamine-1-phosphate N-acetyltransferase (EC 2.3.1.157). Genes: glmU (BQ8794_90075, A0A1R3VJ20)
  N-acetyl-alpha-D-glucosamine 1-phosphate + UTP + H(+) = UDP-N-acetyl-alpha-D-glucosamine + diphosphate [RHEA:13509]
  alpha-D-glucosamine 1-phosphate + acetyl-CoA = N-acetyl-alpha-D-glucosamine 1-phosphate + CoA + H(+) [RHEA:13725]
Member: UDP-3-O-(3-hydroxymyristoyl)glucosamine N-acyltransferase (EC 2.3.1.191). Genes: lpxD (BQ8794_90244, A0A1R3VJI6)
  a UDP-3-O-[(3R)-3-hydroxyacyl]-alpha-D-glucosamine + a (3R)-hydroxyacyl-[ACP] = a UDP-2-N,3-O-bis[(3R)-3-hydroxyacyl]-alpha-D-glucosamine + holo-[ACP] + H(+) [RHEA:53836]

Pathway: LPS lipid A biosynthesis (bacterial outer membrane biogenesis) in Mesorhizobium prunaredense.
